Organism: Hordeum vulgare

Inferred computationally, by protein orthology, from the curated rice pathway; names of forms and residue numbers follow that pathway's proteins.

Steps in order:

Reaction 1: pantoyl lactone+beta-alanine->pantothenate
pantoyl lactone + b-Ala → PanK
Compartment: cytosol
Catalysed by: LOC123395157, pantoate-beta-alanine ligase activity (EC 6.3.2.1)
Where:
  pantoyl lactone = (R)-pantolactone
  b-Ala = beta-alanine zwitterion
  PanK = (R)-pantothenate
Next: step 2

Reaction 2: Pantothenate kinase
PanK + ATP → ADP + PPanK
Compartment: cytosol
Catalysed by: Pantothenate kinase.
Where:
  PPanK = (R)-4'-phosphonatopantothenate(3-)
  Pantothenate kinase. = any of LOC123412722, LOC123400076, LOC123399763, LOC123409759
Follows, from another pathway: Pantoate--beta-alanine ligase

Members (5): LOC123395157, LOC123399763, LOC123400076, LOC123409759, LOC123412722

Name of the pathway: Pantothenate and coenzyme A biosynthesis III
Plant Reactome R-HVU-1119394

Parent pathway: Cofactor biosyntheses